Organism: Schrenkiella parvula
Source: MapMan bin assignment (PLAZA 5.0)

Genes assigned to this bin (1):
- Sp6g32240

MapMan bin: Protein modification > acetylation > N-terminal acetylase (NatE)
Identifier: 18.2.5
Parent bin: Protein modification > acetylation
